CDP-diacylglycerol biosynthesis in Desulfatibacillum alkenivorans DSM 16219

Class: Phospholipid metabolism. Proteins placed by automatic annotation (unreviewed entries).

Sub-pathway: CDP-diacylglycerol from sn-glycerol 3-phosphate
Step 1 of 3: glycerol-3-phosphate 1-O-acyltransferase (EC 2.3.1.15). Genes: SAMN02745216_01282 (A0A1M6HPS9)
  sn-glycerol 3-phosphate + an acyl-CoA = a 1-acyl-sn-glycero-3-phosphate + CoA [RHEA:15325]
Step 2 of 3: 1-acylglycerol-3-phosphate O-acyltransferase (EC 2.3.1.51). Genes: SAMN02745216_00752 (A0A1M6F8V9)
  a 1-acyl-sn-glycero-3-phosphate + an acyl-CoA = a 1,2-diacyl-sn-glycero-3-phosphate + CoA [RHEA:19709]
Step 3 of 3: phosphatidate cytidylyltransferase (EC 2.7.7.41). Genes: SAMN02745216_00493 (A0A1M6DYA0)
  a 1,2-diacyl-sn-glycero-3-phosphate + CTP + H(+) = a CDP-1,2-diacyl-sn-glycerol + diphosphate [RHEA:16229]
